Citric acid cycle in Staphylococcus capitis SK14
Subsystem of AGORA2 Staphylococcus capitis SK14, a genome-scale metabolic model of Staphylococcus capitis SK14, version 2.01. It holds 21 reactions and 34 genes.

- Citrate ⇌ cis-Aconitate + H2O in the cytosol. aconitase (half-reaction A, Citrate hydro-lyase) (EC 4.2.1.3), encoded by (WP_002433671.1 or STACA0001_RS04445) and unknown gene. MetaNetX MNXR443.
- cis-Aconitate + H2O ⇌ Isocitrate in the cytosol. aconitase (half-reaction B, Isocitrate hydro-lyase) (EC 4.2.1.3), encoded by unknown gene and (WP_002433671.1 or STACA0001_RS04445). MetaNetX MNXR30609.
- Isocitrate + NADP+ → 2-Oxoglutarate + CO2 + NADPH in the cytosol. Isocitrate Dehydrogenase (NADP) (EC 1.1.1.42), encoded by 553212.3.1288_7.peg.
- CO2 + Reduced ferredoxin + Succinyl-CoA ⇌ 2-Oxoglutarate + CoA + Oxidized ferredoxin + H+ in the cytosol. 2-oxoglutarate synthase (rev) (EC 1.2.7.3), encoded by 553212.3.2317_14.peg or 553212.3.2318_15.peg. MetaNetX MNXR84838.
- 2-Oxoglutarate + H+ + Thiamine diphosphate → 3-Carboxy-1-hydroxypropyl-ThPP + CO2 in the cytosol. 2-oxoglutarate dehydrogenase (EC 1.2.4.2), encoded by 553212.3.972_12.peg or 553212.3.973_11.peg. MetaNetX MNXR70375.
- 3-Carboxy-1-hydroxypropyl-ThPP + lipoamide ⇌ S-Succinyldihydrolipoamide + Thiamine diphosphate in the cytosol. 3-Carboxy-1-hydroxypropyl-ThPP:lipoamide (EC 1.2.4.2), encoded by 553212.3.972_12.peg or 553212.3.973_11.peg. MetaNetX MNXR79613.
- Citrate + CoA + H+ ⇌ Acetyl-CoA + H2O + Oxaloacetate in the cytosol. Oxaloacetate synthase, reversible (EC 2.3.3.1, 2.3.3.3, 4.1.3.7), encoded by 553212.3.1289.peg. MetaNetX MNXR1298.
- L-malate + NAD+ ⇌ H+ + NADH + Oxaloacetate in the cytosol. Malate Dehydrogenase (EC 1.1.1.299, 1.1.1.37), encoded by 553212.3.672_38.peg. Rhea 21435; KEGG R00342; MetaNetX MNXR101439.
- ITP(3-) + Oxaloacetate → CO2 + IDP(3-) + Phosphoenolpyruvate in the cytosol. ITP oxaloacetate carboxy lyase adding ITP phosphoenolpyruvate forming, irreversible, encoded by STACA0001_RS07910 or WP_002435223.1.
- ATP + Oxaloacetate → ADP + CO2 + Phosphoenolpyruvate in the cytosol. phosphoenolpyruvate carboxykinase (EC 4.1.1.49), encoded by 553212.3.1376_20.peg.
- FADH2 + Ubiquinone-8 ⇌ FAD + Ubiquinol-8 in the cytosol. succinate dehyrdogenase (EC 1.3.99.1), encoded by (STACA0001_RS07685 and (WP_002435075.1 or STACA0001_RS07680)) or STACA0001_RS07675. MetaNetX MNXR84240.
- Fumarate + Ubiquinol-8 → Ubiquinone-8 + Succinate in the cytosol. fumarate reductase (EC 1.3.99.1), no gene assigned.
- FAD + Succinate → FADH2 + Fumarate in the cytosol. succinate dehydrogenase, encoded by STACA0001_RS07675 and STACA0001_RS07685 and (STACA0001_RS07680 or WP_002435075.1).
- Fumarate + H2O ⇌ L-malate in the cytosol. Fumarase (EC 4.2.1.2), encoded by 553212.3.1402_36.peg. Rhea 12463; KEGG R01082; MetaNetX MNXR99705.
- FAD + L-malate → FADH2 + Oxaloacetate in the cytosol. (S)-Malate:FAD oxidoreductase, irreversible, encoded by WP_002434914.1 or STACA0001_RS00060 or STACA0001_RS11340 or WP_002436886.1 or WP_002432748.1 or STACA0001_RS01230 or STACA0001_RS07420 or WP_002432596.1.
- L-malate + Ubiquinone-8 → Oxaloacetate + Ubiquinol-8 in the cytosol. Malate dehydrogenase (ubiquinone 8 as acceptor) (EC 1.1.5.4), encoded by 553212.3.11_40.peg or 553212.3.1472_40.peg or 553212.3.2261_40.peg or 553212.3.250_40.peg. MetaNetX MNXR69427.
- L-malate + Menaquinone 8 → Menaquinol 8 + Oxaloacetate in the cytosol. Malate dehydrogenase (menaquinone 8 as acceptor) (EC 1.1.5.4), encoded by 553212.3.11_40.peg or 553212.3.1472_40.peg or 553212.3.2261_40.peg or 553212.3.250_40.peg. MetaNetX MNXR26688.
- Ubiquinone-8 + Succinate → Fumarate + Ubiquinol-8 in the cytosol. succinate dehydrogenase (irreversible) (EC 1.3.5.2), encoded by 553212.3.1526_32.peg or 553212.3.1527_27.peg or 553212.3.1528_28.peg. MetaNetX MNXR69008.
- Menaquinone 8 + Succinate → Fumarate + Menaquinol 8 in the cytosol. succinate dehydrogenase (irreversible) (menaquinone8), encoded by 553212.3.1526_32.peg or 553212.3.1527_27.peg or 553212.3.1528_28.peg.
- ATP + CoA + Succinate ⇌ ADP + phosphate + Succinyl-CoA in the cytosol. succinyl-CoA synthetase (ADP-forming) (EC 6.2.1.5), encoded by 553212.3.2052_20.peg or 553212.3.2053_21.peg. MetaNetX MNXR4958.
- dihydrolipoamide + Succinyl-CoA → S-Succinyldihydrolipoamide + CoA in the cytosol. succinyl-CoA:enzyme N6-(dihydrolipoyl)lysine S-succinyltransferase, irreversible, encoded by 553212.3.972_12.peg or 553212.3.973_11.peg.

Genes: 553212.3.972_12.peg, 553212.3.973_11.peg, WP_002433671.1, STACA0001_RS04445, 553212.3.1402_36.peg, 553212.3.1288_7.peg, WP_002434914.1, STACA0001_RS00060, STACA0001_RS11340, WP_002436886.1, WP_002432748.1, STACA0001_RS01230, STACA0001_RS07420, WP_002432596.1, 553212.3.672_38.peg, 553212.3.11_40.peg, 553212.3.1472_40.peg, 553212.3.2261_40.peg, 553212.3.250_40.peg, STACA0001_RS07910, WP_002435223.1, 553212.3.1289.peg, 553212.3.2317_14.peg, 553212.3.2318_15.peg, 553212.3.1376_20.peg, STACA0001_RS07675, STACA0001_RS07685, STACA0001_RS07680, WP_002435075.1, 553212.3.1526_32.peg, 553212.3.1527_27.peg, 553212.3.1528_28.peg, 553212.3.2052_20.peg, 553212.3.2053_21.peg